Propanoate metabolism - Pseudomonas tructae
KEGG pathway ptk00640
Organism: Pseudomonas tructae (Prokaryotes > Bacteria > other Gammaproteobacteria > Pseudomonas)
Genes are placed on KEGG's reference pathway by orthology. The organism may not use every step.
Class: Metabolism > Carbohydrate metabolism

Methylcitrate cycle (module M00982, complete in this genome)
1. Oxaloacetate + Propanoyl-CoA <=> 2-Methylcitrate. 2-Methylcitrate + CoA <=> Propanoyl-CoA + Oxaloacetate + H2O (R00931, EC 2.3.3.5). Catalysed by 2-methylcitrate synthase: EXN22_18405.
2. 2-Methylcitrate => 2-Methyl-trans-aconitate. 2-Methylcitrate <=> 2-Methyl-trans-aconitate + H2O (R11263, EC 4.2.1.117). Catalysed by 2-methylcitrate dehydratase (2-methyl-trans-aconitate forming): acnD (EXN22_18400).
3. 2-Methyl-trans-aconitate <=> (Z)-But-2-ene-1,2,3-tricarboxylate (R11264, EC 5.3.3.-). Catalysed by 2-methylaconitate isomerase: prpF (EXN22_18395).
- Alternative to steps 2-3: 2-Methylcitrate => (Z)-But-2-ene-1,2,3-tricarboxylate. 2-Methylcitrate <=> (Z)-But-2-ene-1,2,3-tricarboxylate + H2O (R04424, EC 4.2.1.79). Catalysed by 2-methylcitrate dehydratase: prpD (EXN22_18390).
4. (Z)-But-2-ene-1,2,3-tricarboxylate <=> (2S,3R)-3-Hydroxybutane-1,2,3-tricarboxylate. (2S,3R)-3-Hydroxybutane-1,2,3-tricarboxylate <=> (Z)-But-2-ene-1,2,3-tricarboxylate + H2O (R04425, EC 4.2.1.99). Catalysed by aconitate hydratase 2 / 2-methylisocitrate dehydratase: acnB (EXN22_18385).
5. (2S,3R)-3-Hydroxybutane-1,2,3-tricarboxylate <=> Succinate. (2S,3R)-3-Hydroxybutane-1,2,3-tricarboxylate <=> Pyruvate + Succinate (R00409, EC 4.1.3.30). Catalysed by methylisocitrate lyase: prpB (EXN22_18410).
6. Succinate => Fumarate. Quinone + Succinate <=> Hydroquinone + Fumarate (R02164, EC 1.3.5.1). Catalysed by succinate dehydrogenase flavoprotein subunit: EXN22_09970; succinate dehydrogenase iron-sulfur subunit: EXN22_09975; succinate dehydrogenase cytochrome b subunit: sdhC (EXN22_09960); succinate dehydrogenase membrane anchor subunit: sdhD (EXN22_09965).
7. Fumarate => (S)-Malate. (S)-Malate <=> Fumarate + H2O (R01082, EC 4.2.1.2). Catalysed by fumarate hydratase, class I: EXN22_22365; fumarate hydratase, class II: EXN22_06400, EXN22_20510.
8. (S)-Malate => Oxaloacetate. (S)-Malate + NAD+ <=> Oxaloacetate + NADH + H+ (R00342, EC 1.1.1.37). Catalysed by malate dehydrogenase: EXN22_13150. Alternatively: (S)-Malate + Quinone <=> Oxaloacetate + Hydroquinone (R00361, EC 1.1.5.4). Catalysed by malate dehydrogenase (quinone): mqo (EXN22_05465), mqo (EXN22_19010).

Further reactions
- Propanoyl-CoA <=> Propenoyl-CoA. Electron-transferring flavoprotein + Propanoyl-CoA <=> Reduced electron-transferring flavoprotein + Propenoyl-CoA (R04432, EC 1.3.8.1). Catalysed by butyryl-CoA dehydrogenase: EXN22_10460.
- Propenoyl-CoA <=> 3-Hydroxypropionyl-CoA. 3-Hydroxypropionyl-CoA <=> Propenoyl-CoA + H2O (R03045, EC 4.2.1.17). Catalysed by enoyl-CoA hydratase: EXN22_10465; 3-hydroxyacyl-CoA dehydrogenase / enoyl-CoA hydratase / 3-hydroxybutyryl-CoA epimerase / enoyl-CoA isomerase: fadB (EXN22_18915).
- 3-Oxopropanoate => Acetyl-CoA. 3-Oxopropanoate + CoA + NAD+ <=> Acetyl-CoA + CO2 + NADH + H+ (R00705, EC 1.2.1.18, 1.2.1.27). Catalysed by malonate-semialdehyde dehydrogenase (acetylating) / methylmalonate-semialdehyde dehydrogenase: EXN22_04760, EXN22_04830.
- 3-Oxopropanoate => Acetyl-CoA. 3-Oxopropanoate + CoA + NADP+ <=> Acetyl-CoA + CO2 + NADPH + H+ (R00706, EC 1.2.1.18). Catalysed by malonate-semialdehyde dehydrogenase (acetylating) / methylmalonate-semialdehyde dehydrogenase: EXN22_04760, EXN22_04830.
- Propanoyl-CoA <=> Propionyladenylate. Propionyladenylate + CoA <=> AMP + Propanoyl-CoA (R00926, EC 6.2.1.1, 6.2.1.17). Catalysed by acetyl-CoA synthetase: acs (EXN22_08855), EXN22_10445, acs (EXN22_23775); propionyl-CoA synthetase: EXN22_12080.
- Propionyladenylate <=> Propanoate. ATP + Propanoate <=> Diphosphate + Propionyladenylate (R01354, EC 6.2.1.1, 6.2.1.17). Catalysed by acetyl-CoA synthetase: acs, EXN22_10445; propionyl-CoA synthetase: EXN22_12080.
- Propanoate <=> Propanoyl-CoA. ATP + Propanoate + CoA <=> ADP + Orthophosphate + Propanoyl-CoA (R00920, EC 6.2.1.13). Catalysed by acetate---CoA ligase (ADP-forming): EXN22_14860.
- Propanoyl phosphate <=> Propanoyl-CoA. Propanoyl-CoA + Orthophosphate <=> Propanoyl phosphate + CoA (R00921, EC 2.3.1.8). Catalysed by phosphate acetyltransferase: EXN22_05615.
- Thiamin diphosphate + 2-Oxobutanoate => 2-(alpha-Hydroxypropyl)thiamine diphosphate. 2-Oxobutanoate + Thiamin diphosphate <=> 2-(alpha-Hydroxypropyl)thiamine diphosphate + CO2 (R10996, EC 1.2.4.4). Catalysed by 2-oxoisovalerate dehydrogenase E1 component subunit alpha: EXN22_09025; 2-oxoisovalerate dehydrogenase E1 component subunit beta: EXN22_09020.
- 2-(alpha-Hydroxypropyl)thiamine diphosphate + Enzyme N6-(lipoyl)lysine <=> Enzyme N6-(S-propyldihydrolipoyl)lysine + Thiamin diphosphate (R10997, EC 1.2.4.4). Catalysed by 2-oxoisovalerate dehydrogenase E1 component subunit alpha: EXN22_09025; 2-oxoisovalerate dehydrogenase E1 component subunit beta: EXN22_09020.
- Enzyme N6-(S-propyldihydrolipoyl)lysine => Enzyme N6-(dihydrolipoyl)lysine + Propanoyl-CoA. Propanoyl-CoA + Enzyme N6-(dihydrolipoyl)lysine <=> CoA + Enzyme N6-(S-propyldihydrolipoyl)lysine (R10998, EC 2.3.1.168). Catalysed by 2-oxoisovalerate dehydrogenase E2 component (dihydrolipoyl transacylase): EXN22_09015.
- Enzyme N6-(dihydrolipoyl)lysine => Enzyme N6-(lipoyl)lysine. Enzyme N6-(dihydrolipoyl)lysine + NAD+ <=> Enzyme N6-(lipoyl)lysine + NADH + H+ (R07618, EC 1.8.1.4). Catalysed by dihydrolipoyl dehydrogenase: lpdA (EXN22_01345), lpdA (EXN22_09010), lpdA (EXN22_09990).
- 3-Oxopropanoate <=> beta-Alanine. L-Alanine + 3-Oxopropanoate <=> Pyruvate + beta-Alanine (R00907, EC 2.6.1.18). Catalysed by beta-alanine--pyruvate transaminase: EXN22_04755.
- Acetyl-CoA => Malonyl-CoA. ATP + Acetyl-CoA + HCO3- <=> ADP + Orthophosphate + Malonyl-CoA (R00742, EC 6.4.1.2). Catalysed by acetyl-CoA carboxylase, biotin carboxylase subunit: accC (EXN22_04470); acetyl-CoA carboxylase carboxyl transferase subunit alpha: EXN22_07490; acetyl-CoA carboxylase carboxyl transferase subunit beta: EXN22_19590; acetyl-CoA carboxylase biotin carboxyl carrier protein: EXN22_04475.
- (S)-Methylmalonate semialdehyde => Propanoyl-CoA. (S)-Methylmalonate semialdehyde + CoA + NAD+ <=> Propanoyl-CoA + CO2 + NADH + H+ (R00935, EC 1.2.1.27). Catalysed by malonate-semialdehyde dehydrogenase (acetylating) / methylmalonate-semialdehyde dehydrogenase: EXN22_04760, EXN22_04830.
- Succinate <=> Succinyl-CoA. ATP + Succinate + CoA <=> ADP + Orthophosphate + Succinyl-CoA (R00405, EC 6.2.1.5). Catalysed by succinyl-CoA synthetase alpha subunit: sucD (EXN22_10000); succinyl-CoA synthetase beta subunit: EXN22_09995.
- Glycerone phosphate => Methylglyoxal. Glycerone phosphate <=> Methylglyoxal + Orthophosphate (R01016, EC 4.2.3.3). Catalysed by methylglyoxal synthase: EXN22_12450.

Modules complete in this genome
- Methylcitrate cycle (M00982)
